UMP biosynthesis via de novo pathway in Mycena chlorophos

Class: Pyrimidine metabolism. Proteins placed by automatic annotation (unreviewed entries).

Sub-pathway: orotate from (S)-dihydroorotate (quinone route)
Step 1 of 1: dihydroorotate dehydrogenase (quinone) (EC 1.3.5.2). Genes: HMN09_00706800 (A0A8H6T1L1)
  (S)-dihydroorotate + a quinone = orotate + a quinol [RHEA:30187]

Sub-pathway: UMP from orotate
Step 2 of 2: orotidine-5'-phosphate decarboxylase (EC 4.1.1.23). Genes: HMN09_01220700 (A0A8H6VUF5)
  orotidine 5'-phosphate + H(+) = UMP + CO2 [RHEA:11596]

Not placed at a step:
Other members. Genes: HMN09_01114700 (A0A8H6SBM5), HMN09_00590000 (A0A8H6T3P7), HMN09_00515000 (A0A8H6TBJ5)
